Peptidoglycan recycling in [Bacillus] selenitireducens MLS10

Class: Cell wall biogenesis. Proteins placed by automatic annotation (unreviewed entries).

Member: anhydro-N-acetylmuramic acid kinase (EC 2.7.1.170). Genes: anmK (Bsel_0196, D6XVX0)
  1,6-anhydro-N-acetyl-beta-muramate + ATP + H2O = N-acetyl-D-muramate 6-phosphate + ADP + H(+) [RHEA:24952]
